UDP-α-D-xylose biosynthesis

Organism: Zea mays Ki3
Source: MaizeGDB_E2P2_Ki3 E2P2 pathway table (computationally predicted pathway/genome database)

Identifier: PWY-4821
Synonyms: UDP-xylose biosynthesis; UDP-D-xylose biosynthesis
Pathway class: UDP-sugar Biosynthesis
Sub-pathways: UDP-α-D-glucuronate biosynthesis (from UDP-glucose)
Linked pathways: UDP-α-D-glucose -> UDP-α-D-glucose biosynthesis I
Evidence in the reference record: computational

Summary (from the reference record of this pathway):
General Information: UDP-xylose (UDP-Xyl) is a nucleotide sugar involved in the synthesis of diverse plant cell wall hemicellulose (xyloglucan, xylan) and minor plant metabolites. Moreover, UDP-Xyl is required for the synthesis of glycoproteins, animal proteoglycans and fungal polysaccharides (for review see [PMID 12481102]). This Pathway in Plants: In plants, the biosynthesis of UDP-Xyl occurs both in the cytosol and in membrane-bound compartments. The major biosynthesis route occurs through the conversion of UDP-glucose (UDP-Glc). This conversion involves two enzymatic steps: the oxidation of UDP-Glc to UDP-glucuronate (UDP-GlcA) by a UDP-Glc dehydrogenase and the subsequent decarboxylation to UDP-Xyl by a UDP-GlcA decarboxylase. Regulation of these enzymes is important in understanding the partitioning of carbon into hemicellulose away from starch, sucrose and cellulose, which are irreversible processes. Biochemical evidence suggests that the timing of expression of UDP-Glc dehydrogenase and to some extent that of UDP-GlcA decarboxylase may control the flux of carbon into hemicellulose in vascular differentiating tissues. Key Notes on the Enzymes: In plants, two different types of UDP-Glc dehydrogenases have been identified so far: the first type, exemplified by the UDP-Glc dehydrogenase isolated from soybean nodules [PMID 8938413], has a unique catalytic activity towards UDP-Glc (EC 1.1.1.22); the second type exemplified by the mammalian-like tobacco dehydrogenase [PMID 15821883] has dual dehydrogenase activities towards UDP-Glc (EC 1.1.1.22) and ethanol (EC 1.1.1.1). Similarly, biochemical analysis of UDP-glucuronate decarboxylases suggests that this enzyme may come in different forms [PMID 15821883].

Reaction steps:
[UDP-α-D-glucuronate biosynthesis (from UDP-glucose)]
1. UDP-α-D-glucose + H2O + 2 NAD+ => UDP-α-D-glucuronate + 2 NADH + 3 H+ (EC 1.1.1.22; UGD-RXN)
   enzyme: UDP-glucose 6-dehydrogenase, encoded by Zm00029ab051850, Zm00029ab059550, Zm00029ab221900
2. UDP-α-D-glucuronate + H+ => UDP-α-D-xylose + CO2 (EC 4.1.1.35; UDP-GLUCURONATE-DECARBOXYLASE-RXN)
   enzyme: UDP-glucuronate decarboxylase, encoded by Zm00029ab012950, Zm00029ab039610, Zm00029ab057830, Zm00029ab134810, Zm00029ab137060, Zm00029ab142450, Zm00029ab153680, Zm00029ab285280, Zm00029ab299630, Zm00029ab361530, Zm00029ab369900, Zm00029ab378040, Zm00029ab383740, Zm00029ab414230, Zm00029ab414440, Zm00029ab450710

Genes (19): Zm00029ab051850, Zm00029ab059550, Zm00029ab221900, Zm00029ab012950, Zm00029ab039610, Zm00029ab057830, Zm00029ab134810, Zm00029ab137060, Zm00029ab142450, Zm00029ab153680, Zm00029ab285280, Zm00029ab299630, Zm00029ab361530, Zm00029ab369900, Zm00029ab378040, Zm00029ab383740, Zm00029ab414230, Zm00029ab414440, Zm00029ab450710
